Photosynthesis > calvin cycle > ribulose-1,5-bisphosphat carboxylase/oxygenase (RuBisCo) activity > RuBisCo assembly > assembly factor (BSD2)
Musa acuminata, MapMan bin assignment (PLAZA 5.0)

Identifier: 1.2.1.2.7
Parent bin: Photosynthesis > calvin cycle > ribulose-1,5-bisphosphat carboxylase/oxygenase (RuBisCo) activity > RuBisCo assembly

Genes assigned to this bin (2):
- Ma02_g21800
- Ma11_g10220
